Hexose metabolism in Aeromonas dhakensis

Class: Carbohydrate metabolism. Proteins placed by automatic annotation (unreviewed entries).

Member: aldose 1-epimerase (EC 5.1.3.3). Genes: HMPREF1171_03328 (K1JJ91)
  alpha-D-glucose = beta-D-glucose [RHEA:10264]
